Entner-Doudoroff pathway in Stella humosa ATCC 43930

Genome GCF_006738645.1 (Alphaproteobacteria); 1 of 1 orthologous groups present.

- Eda, 2-keto-3-deoxy-6-phosphogluconate aldolase (COG0800; EC 4.1.2.14): STVA_RS10465 (WP_123687906.1, 209 aa)
  2-dehydro-3-deoxy-6-phospho-D-gluconate = D-glyceraldehyde 3-phosphate + pyruvate
